One subsystem of EMBL GEMs Kineosphaera limosa NBRC 100340, a genome-scale metabolic model of Kineosphaera limosa NBRC 100340: 12 reactions and 7 genes.
The model file names no subsystems; reactions are grouped by the subsystem or pathway that their identifiers have in BiGG, VMH, KEGG or MetaCyc, so a group may be only a fragment of its pathway.

1. Tetrahydrodipicolinate acetyltransferase, EC 2.3.1.-, 2.3.1.89
   Acetyl-CoA + H2O + 2,3,4,5-Tetrahydrodipicolinate → CoA + N Acetyl L 2 amino 6 oxopimelate  (cytosol)
   Genes: WP_006593612.1

2. Acetyl L L diaminopimelate aminotransferase
   L-Glutamate + N Acetyl L 2 amino 6 oxopimelate → 2-Oxoglutarate + N6 Acetyl LL 2 6 diaminopimelate  (cytosol)

3. N6 acetyl LL 2 6 diaminoheptanedioate amidohydrolase
   H2O + N6 Acetyl LL 2 6 diaminopimelate ⇌ LL-2,6-Diaminoheptanedioate + Acetate  (cytosol)
   Genes: WP_006593282.1

4. Ornithine transaminase, EC 2.6.1.13
   2-Oxoglutarate + L Ornithine → L-Glutamate + L-Glutamate 5-semialdehyde  (cytosol)
   Genes: WP_006591517.1

5. Dihydroxy acid dehydratase  2 3 dihydroxy 3 methylpentanoate
   (R)-2,3-Dihydroxy-3-methylpentanoate → H2O + R 2 Oxo 3 methylpentanoate  (cytosol)

6. Isoleucine dehydrogenase, EC 1.4.1.20, 1.4.1.9
   H2O + L-Isoleucine + NAD+ ⇌ H+ + NADH + Ammonium + R 2 Oxo 3 methylpentanoate  (cytosol)
   Genes: WP_006591504.1

7. Gamma glutamyltransferase, EC 3.4.19, 3.4.19.13
   Reduced glutathione + H2O ⇌ Cys-Gly + L-Glutamate  (extracellular space)
   Genes: WP_006590821.1

8. Imidazolonepropionase, EC 3.5.2, 3.5.2.7
   H2O + 4-Imidazolone-5-propanoate → N-Formimidoyl-L-glutamate  (cytosol)
   Genes: WP_006592525.1

9. Ornithine carbamoyltransferase, EC 2.1.3.3
   Carbamoyl phosphate + L Ornithine ⇌ L-Citrulline + H+ + Phosphate  (cytosol)

10. O succinylhomoserine lyase  methanethiol, EC 4.2.99.9
   O-Succinyl-L-homoserine + Methanethiol → H+ + L-Methionine + Succinate  (cytosol)

11. L methionine R oxide  H2O2
   Hydrogen peroxide + L-Methionine → H2O + L methionine R oxide  (cytosol)
   Genes: WP_083673505.1

12. L methionine R oxide reductase  trdrd
   Reduced thioredoxin + L methionine R oxide → H2O + L-Methionine + Oxidized thioredoxin  (cytosol)
   Genes: WP_083673505.1

Subsystem: Amino acids and related molecules